Organism: Oryza brachyantha
Source: MapMan bin assignment (PLAZA 5.0)

Catalytic component CNX6 (1):
OB07G25200

Sulfur carrier component CNX7 (1):
OB02G28260

MapMan bin: Coenzyme metabolism > molybdenum cofactor biosynthesis > molybdopterin biosynthesis > molybdopterin synthase complex
Identifier: 7.1.2.2
Parent bin: Coenzyme metabolism > molybdenum cofactor biosynthesis > molybdopterin biosynthesis
Child terms with annotated genes: Coenzyme metabolism > molybdenum cofactor biosynthesis > molybdopterin biosynthesis > molybdopterin synthase complex > catalytic component CNX6 (1); Coenzyme metabolism > molybdenum cofactor biosynthesis > molybdopterin biosynthesis > molybdopterin synthase complex > sulfur carrier component CNX7 (1)
